Organism: Labedella phragmitis. Proteins placed by automatic annotation (unreviewed entries).

Sub-pathway: UMP from uracil
Step 1 of 1: uracil phosphoribosyltransferase (EC 2.4.2.9). Genes: upp (ELQ90_09390, A0A3S4AL38)
  UMP + diphosphate = 5-phospho-alpha-D-ribose 1-diphosphate + uracil [RHEA:13017]

Pathway: UMP biosynthesis via salvage pathway (pyrimidine metabolism) in Labedella phragmitis.
